D-glucarate degradation in Samsonia erythrinae

Class: Carbohydrate acid metabolism. Proteins placed by automatic annotation (unreviewed entries).

Sub-pathway: 2,5-dioxopentanoate from D-glucarate
Step 1 of 2: glucarate dehydratase (EC 4.2.1.40). Genes: EDC54_11039 (A0A4V2VT26)
  D-glucarate = 5-dehydro-4-deoxy-D-glucarate + H2O [RHEA:14573]
